A KEGG organism pathway
Organism: Mycobacterium cookii (Prokaryotes > Bacteria > Actinomycetota > Mycobacterium)
Genes are placed on KEGG's reference pathway by orthology. The organism may not use every step.

## Reaction sequence 1
1. D-Glyceraldehyde 3-phosphate + Pyruvate <=> 1-Deoxy-D-xylulose 5-phosphate. Pyruvate + D-Glyceraldehyde 3-phosphate <=> 1-Deoxy-D-xylulose 5-phosphate + CO2 (R05636, EC 2.2.1.7). Catalysed by 1-deoxy-D-xylulose-5-phosphate synthase: dxs (MCOO_02690).
2. 1-Deoxy-D-xylulose 5-phosphate => 2-C-Methyl-D-erythritol 4-phosphate. 2-C-Methyl-D-erythritol 4-phosphate + NADP+ <=> 1-Deoxy-D-xylulose 5-phosphate + NADPH + H+ (R05688, EC 1.1.1.267). Catalysed by 1-deoxy-D-xylulose-5-phosphate reductoisomerase: dxr (MCOO_00670).
3. 2-C-Methyl-D-erythritol 4-phosphate => 4-(Cytidine 5'-diphospho)-2-C-methyl-D-erythritol. 2-C-Methyl-D-erythritol 4-phosphate + CTP <=> 4-(Cytidine 5'-diphospho)-2-C-methyl-D-erythritol + Diphosphate (R05633, EC 2.7.7.60). Catalysed by 2-C-methyl-D-erythritol 4-phosphate cytidylyltransferase: ispD (MCOO_27490).
4. 4-(Cytidine 5'-diphospho)-2-C-methyl-D-erythritol => 2-Phospho-4-(cytidine 5'-diphospho)-2-C-methyl-D-erythritol. 4-(Cytidine 5'-diphospho)-2-C-methyl-D-erythritol + ATP <=> 2-Phospho-4-(cytidine 5'-diphospho)-2-C-methyl-D-erythritol + ADP (R05634, EC 2.7.1.148). Catalysed by 4-diphosphocytidyl-2-C-methyl-D-erythritol kinase: ispE (MCOO_21710).
5. 2-Phospho-4-(cytidine 5'-diphospho)-2-C-methyl-D-erythritol => 2-C-Methyl-D-erythritol 2,4-cyclodiphosphate. 2-Phospho-4-(cytidine 5'-diphospho)-2-C-methyl-D-erythritol <=> 2-C-Methyl-D-erythritol 2,4-cyclodiphosphate + CMP (R05637, EC 4.6.1.12). Catalysed by 2-C-methyl-D-erythritol 2,4-cyclodiphosphate synthase: ispF (MCOO_27480).
6. 2-C-Methyl-D-erythritol 2,4-cyclodiphosphate => 1-Hydroxy-2-methyl-2-butenyl 4-diphosphate. 2-C-Methyl-D-erythritol 2,4-cyclodiphosphate + 2 Reduced ferredoxin <=> 1-Hydroxy-2-methyl-2-butenyl 4-diphosphate + H2O + 2 Oxidized ferredoxin (R08689, EC 1.17.7.1). Catalysed by (E)-4-hydroxy-3-methylbut-2-enyl-diphosphate synthase: ispG (MCOO_00690). Alternatively: 1-Hydroxy-2-methyl-2-butenyl 4-diphosphate + H2O + Oxidized flavodoxin <=> 2-C-Methyl-D-erythritol 2,4-cyclodiphosphate + Reduced flavodoxin (R10859, EC 1.17.7.3). Catalysed by (E)-4-hydroxy-3-methylbut-2-enyl-diphosphate synthase: ispG.
7. 1-Hydroxy-2-methyl-2-butenyl 4-diphosphate => Isopentenyl diphosphate. 1-Hydroxy-2-methyl-2-butenyl 4-diphosphate + 2 Reduced ferredoxin + 2 H+ <=> Isopentenyl diphosphate + 2 Oxidized ferredoxin + H2O (R05884, EC 1.17.7.4). Catalysed by 4-hydroxy-3-methylbut-2-en-1-yl diphosphate reductase: ispH (MCOO_20320).
8. Isopentenyl diphosphate <=> Dimethylallyl diphosphate (R01123, EC 5.3.3.2). Catalysed by isopentenyl-diphosphate Delta-isomerase: fni (MCOO_48800).

## Reaction sequence 2
1. Dimethylallyl diphosphate + Isopentenyl diphosphate => Geranyl diphosphate. Dimethylallyl diphosphate + Isopentenyl diphosphate <=> Diphosphate + Geranyl diphosphate (R01658, EC 2.5.1.1). Catalysed by geranylgeranyl diphosphate synthase, type I: MCOO_11800, MCOO_47780, MCOO_48940.
2. Geranyl diphosphate + Isopentenyl diphosphate => trans,trans-Farnesyl diphosphate. Geranyl diphosphate + Isopentenyl diphosphate <=> Diphosphate + trans,trans-Farnesyl diphosphate (R02003, EC 2.5.1.10). Catalysed by geranylgeranyl diphosphate synthase, type I: MCOO_11800, MCOO_47780, MCOO_48940.
3. trans,trans-Farnesyl diphosphate + Isopentenyl diphosphate => Geranylgeranyl diphosphate. trans,trans-Farnesyl diphosphate + Isopentenyl diphosphate <=> Diphosphate + Geranylgeranyl diphosphate (R02061, EC 2.5.1.29). Catalysed by geranylgeranyl diphosphate synthase, type I: MCOO_11800, MCOO_47780, MCOO_48940.

## Further reactions
- Acetyl-CoA <=> Acetoacetyl-CoA. 2 Acetyl-CoA <=> CoA + Acetoacetyl-CoA (R00238, EC 2.3.1.9). Catalysed by acetyl-CoA C-acetyltransferase: MCOO_09220, MCOO_09850, MCOO_16830, fadA4 (MCOO_17160), fadA3 (MCOO_20700), MCOO_22540, MCOO_23110, MCOO_23670, MCOO_26680, MCOO_26970, fadA6 (MCOO_27150), MCOO_36050.
- Geranyl diphosphate + Isopentenyl diphosphate => 2-cis,6-trans-Farnesyl diphosphate. Geranyl diphosphate + Isopentenyl diphosphate <=> 2-cis,6-trans-Farnesyl diphosphate + Diphosphate (R08528, EC 2.5.1.68). Catalysed by short-chain Z-isoprenyl diphosphate synthase: MCOO_20550.
- 2-cis,6-trans-Farnesyl diphosphate => trans,octacis-Decaprenyl diphosphate. 2-cis,6-trans-Farnesyl diphosphate + 7 Isopentenyl diphosphate <=> trans,octacis-Decaprenyl diphosphate + 7 Diphosphate (R09244, EC 2.5.1.86). Catalysed by trans,polycis-decaprenyl diphosphate synthase: uppS (MCOO_14050).
- 1-Hydroxy-2-methyl-2-butenyl 4-diphosphate => Dimethylallyl diphosphate. Dimethylallyl diphosphate + 2 Oxidized ferredoxin + H2O <=> 1-Hydroxy-2-methyl-2-butenyl 4-diphosphate + 2 Reduced ferredoxin + 2 H+ (R08210, EC 1.17.7.4). Catalysed by 4-hydroxy-3-methylbut-2-en-1-yl diphosphate reductase: ispH.

The pathway described above: Terpenoid backbone biosynthesis - Mycobacterium cookii
KEGG pathway mcoo00900
Class: Metabolism > Metabolism of terpenoids and polyketides

## Modules complete in this genome
- C10-C20 isoprenoid biosynthesis, bacteria (M00364)
- C10-C20 isoprenoid biosynthesis, archaea (M00365)
- C5 isoprenoid biosynthesis, non-mevalonate pathway (M00096)
